Citrate cycle (TCA cycle) - Spiribacter sp. 2438
KEGG pathway spiz00020
Organism: Spiribacter sp. 2438 (Prokaryotes > Bacteria > other Gammaproteobacteria > Spiribacter)
Genes are placed on KEGG's reference pathway by orthology. The organism may not use every step.
Class: Metabolism > Carbohydrate metabolism

The citrate cycle (TCA cycle, Krebs cycle) is an important aerobic pathway for the final steps of the oxidation of carbohydrates and fatty acids. The cycle starts with acetyl-CoA, the activated form of acetate, derived from glycolysis and pyruvate oxidation for carbohydrates and from beta oxidation of fatty acids. The two-carbon acetyl group in acetyl-CoA is transferred to the four-carbon compound of oxaloacetate to form the six-carbon compound of citrate. In a series of reactions two carbons in citrate are oxidized to CO2 and the reaction pathway supplies NADH for use in the oxidative phosphorylation and other metabolic processes. The pathway also supplies important precursor metabolites including 2-oxoglutarate. At the end of the cycle the remaining four-carbon part is transformed back to oxaloacetate. According to the genome sequence data, many organisms seem to lack genes for the full cycle, but contain genes for specific segments.

Citrate cycle (TCA cycle, Krebs cycle) (module M00009, complete in this genome):
1) Acetyl-CoA + Oxaloacetate <=> Citrate. Citrate + CoA <=> Acetyl-CoA + H2O + Oxaloacetate (R00351, EC 2.3.3.1, 2.3.3.5). Catalysed by citrate synthase: GJ672_01430; 2-methylcitrate synthase: prpC (GJ672_00455).
2) Citrate <=> Isocitrate. Citrate <=> cis-Aconitate + H2O (R01325, EC 4.2.1.3). Catalysed by aconitate hydratase A / 2-methylisocitrate dehydratase: acnA (GJ672_06710). Then: Isocitrate <=> cis-Aconitate + H2O (R01900, EC 4.2.1.3). Catalysed by aconitate hydratase A / 2-methylisocitrate dehydratase: acnA. Alternatively: Citrate <=> Isocitrate (R01324, EC 4.2.1.3). Catalysed by aconitate hydratase A / 2-methylisocitrate dehydratase: acnA.
3) Isocitrate => 2-Oxoglutarate. Isocitrate + NADP+ <=> Oxalosuccinate + NADPH + H+ (R01899, EC 1.1.1.42). Catalysed by isocitrate dehydrogenase: GJ672_04195. Then: Oxalosuccinate <=> 2-Oxoglutarate + CO2 (R00268, EC 1.1.1.42). Catalysed by isocitrate dehydrogenase: GJ672_04195. Alternatively: Isocitrate + NADP+ <=> 2-Oxoglutarate + CO2 + NADPH + H+ (R00267, EC 1.1.1.42). Catalysed by isocitrate dehydrogenase: GJ672_04195.
4) 2-Oxoglutarate + Enzyme N6-(lipoyl)lysine => [Dihydrolipoyllysine-residue succinyltransferase] S-succinyldihydrolipoyllysine. 2-Oxoglutarate + Thiamin diphosphate <=> 3-Carboxy-1-hydroxypropyl-ThPP + CO2 (R00621, EC 1.2.4.2). Catalysed by 2-oxoglutarate dehydrogenase E1 component: GJ672_00440. Then: 3-Carboxy-1-hydroxypropyl-ThPP + Enzyme N6-(lipoyl)lysine <=> [Dihydrolipoyllysine-residue succinyltransferase] S-succinyldihydrolipoyllysine + Thiamin diphosphate (R03316, EC 1.2.4.2). Catalysed by 2-oxoglutarate dehydrogenase E1 component: GJ672_00440. Alternatively: 2-Oxoglutarate + Enzyme N6-(lipoyl)lysine <=> [Dihydrolipoyllysine-residue succinyltransferase] S-succinyldihydrolipoyllysine + CO2 (R01700, EC 1.2.4.2). Catalysed by 2-oxoglutarate dehydrogenase E1 component: GJ672_00440.
5) [Dihydrolipoyllysine-residue succinyltransferase] S-succinyldihydrolipoyllysine <=> Succinyl-CoA + Enzyme N6-(dihydrolipoyl)lysine. Succinyl-CoA + Enzyme N6-(dihydrolipoyl)lysine <=> CoA + [Dihydrolipoyllysine-residue succinyltransferase] S-succinyldihydrolipoyllysine (R02570, EC 2.3.1.61). Catalysed by 2-oxoglutarate dehydrogenase E2 component (dihydrolipoamide succinyltransferase): odhB (GJ672_00445).
6) Enzyme N6-(dihydrolipoyl)lysine <=> Enzyme N6-(lipoyl)lysine. Enzyme N6-(dihydrolipoyl)lysine + NAD+ <=> Enzyme N6-(lipoyl)lysine + NADH + H+ (R07618, EC 1.8.1.4). Catalysed by dihydrolipoyl dehydrogenase: lpdA (GJ672_00200), lpdA (GJ672_00450).
7) Succinyl-CoA <=> Succinate. ATP + Succinate + CoA <=> ADP + Orthophosphate + Succinyl-CoA (R00405, EC 6.2.1.5). Catalysed by succinyl-CoA synthetase alpha subunit: sucD (GJ672_01925); succinyl-CoA synthetase beta subunit: sucC (GJ672_01920).
8) Succinate <=> Fumarate. Quinone + Succinate <=> Hydroquinone + Fumarate (R02164, EC 1.3.5.1). Catalysed by succinate dehydrogenase flavoprotein subunit: GJ672_06395; succinate dehydrogenase iron-sulfur subunit: sdhB (GJ672_06390); succinate dehydrogenase cytochrome b subunit: sdhC (GJ672_06405); succinate dehydrogenase membrane anchor subunit: sdhD (GJ672_06400).
9) Fumarate <=> (S)-Malate. (S)-Malate <=> Fumarate + H2O (R01082, EC 4.2.1.2). Catalysed by fumarate hydratase, class II: GJ672_04315.
10) (S)-Malate <=> Oxaloacetate. (S)-Malate + NAD+ <=> Oxaloacetate + NADH + H+ (R00342, EC 1.1.1.37). Catalysed by malate dehydrogenase: GJ672_08215.

Pyruvate oxidation, pyruvate => acetyl-CoA (module M00307, complete in this genome):
1) Pyruvate + Thiamin diphosphate => 2-(alpha-Hydroxyethyl)thiamine diphosphate. Pyruvate + Thiamin diphosphate <=> 2-(alpha-Hydroxyethyl)thiamine diphosphate + CO2 (R00014, EC 1.2.4.1). Catalysed by pyruvate dehydrogenase E1 component: aceE (GJ672_00210), aceE (GJ672_00540).
2) 2-(alpha-Hydroxyethyl)thiamine diphosphate + Enzyme N6-(lipoyl)lysine <=> [Dihydrolipoyllysine-residue acetyltransferase] S-acetyldihydrolipoyllysine + Thiamin diphosphate (R03270, EC 1.2.4.1). Catalysed by pyruvate dehydrogenase E1 component: aceE.
3) [Dihydrolipoyllysine-residue acetyltransferase] S-acetyldihydrolipoyllysine <=> Acetyl-CoA + Enzyme N6-(dihydrolipoyl)lysine. Acetyl-CoA + Enzyme N6-(dihydrolipoyl)lysine <=> CoA + [Dihydrolipoyllysine-residue acetyltransferase] S-acetyldihydrolipoyllysine (R02569, EC 2.3.1.12). Catalysed by pyruvate dehydrogenase E2 component (dihydrolipoyllysine-residue acetyltransferase): aceF (GJ672_00205).
- Alternative to steps 1-3: Pyruvate => Acetyl-CoA. Pyruvate + CoA + NAD+ <=> Acetyl-CoA + CO2 + NADH + H+ (R00209, EC 1.2.1.104). Catalysed by pyruvate dehydrogenase E1 component: aceE; dihydrolipoyl dehydrogenase: lpdA; pyruvate dehydrogenase E2 component (dihydrolipoyllysine-residue acetyltransferase): aceF.
4) Enzyme N6-(dihydrolipoyl)lysine <=> Enzyme N6-(lipoyl)lysine. Reaction R07618 (lpdA), as in step 6 of module M00009.

Modules complete in this genome:
- Citrate cycle, first carbon oxidation, oxaloacetate => 2-oxoglutarate (M00010)
- Citrate cycle, second carbon oxidation, 2-oxoglutarate => oxaloacetate (M00011)
- Citrate cycle (TCA cycle, Krebs cycle) (M00009)
- Pyruvate oxidation, pyruvate => acetyl-CoA (M00307)
- Methylcitrate cycle (M00982)
